Gut microbiome atlas model msp_2014: Vitamin B6 metabolism
Organism: unclassified Ruminococcaceae (metagenomic species pangenome msp_2014)
3 reactions.
The model file names no subsystems; reactions are grouped by the subsystem or pathway that their identifiers have in BiGG, VMH, KEGG or MetaCyc, so a group may be only a fragment of its pathway.

- ATP + Pyridoxal => ADP + Pyridoxal phosphate in the cytosol. ATP:pyridoxal 5'-phosphotransferase (EC 2.7.1.35), no gene assigned.
- ATP + Pyridoxol => ADP + Pyridoxine phosphate in the cytosol. ATP:pyridoxal 5'-phosphotransferase (EC 2.7.1.35), no gene assigned.
- ATP + PM => ADP + Pyridoxamine phosphate in the cytosol. ATP:pyridoxal 5'-phosphotransferase (EC 2.7.1.35), no gene assigned.